Pantothenate/CoA biosynthesis in Candidatus Nitrosymbiomonas proteolyticus

Genome GCA_017347465.1 (Other_Bacteria); 7 of 13 orthologous groups present.

- PanB, Ketopantoate hydroxymethyltransferase (COG0413; EC 2.1.2.11): NPRO_01720 (BBO22577.1, 261 aa)
- PanD, Aspartate 1-decarboxylase (COG0853; EC 4.1.1.11): NPRO_01260 (BBO22531.1, 120 aa)
- GadA, Aspartate 1-decarboxylase (COG0076; EC 4.1.1.11): NPRO_16630 (BBO24068.1, 647 aa)
- PanC, Pantothenate synthetase (pantoate--beta-alanine ligase, AMP-forming) (COG0414; EC 6.3.2.1): NPRO_01730 (BBO22578.1, 277 aa)
- CoaBC, Phosphopantothenoylcysteine synthetase (COG0452; EC 4.1.1.36;EC 6.3.2.5): NPRO_04780 (BBO22883.1, 392 aa)
- CoaD, Phosphopantetheine adenylyltransferase (COG0669; EC 2.7.7.3): NPRO_13000 (BBO23705.1, 166 aa)
- CoaE, Dephospho-CoA kinase (COG0237; EC 2.7.1.24): NPRO_12440 (BBO23649.1, 186 aa)
Not found in this genome: PanE (COG1893), aPPS (COG1701), CoaA (COG1072), PanK (COG5146), PoK (COG1829), CAB4 (COG1019)
